L-methionine biosynthesis via de novo pathway in Acanthopleuribacter pedis

Class: Amino-acid biosynthesis. Proteins placed by automatic annotation (unreviewed entries).

Sub-pathway: L-homoserine from L-aspartate
Step 1 of 3: aspartate kinase (EC 2.7.2.4). Genes: J3U88_10385 (A0A8J7Q654)
  L-aspartate + ATP = 4-phospho-L-aspartate + ADP [RHEA:23776]
Step 1 of 3: aspartate kinase (EC 2.7.2.4); homoserine dehydrogenase (EC 1.1.1.3). Genes: thrA (J3U88_00330, A0A8J7Q018)
  L-aspartate + ATP = 4-phospho-L-aspartate + ADP [RHEA:23776]
  L-homoserine + NAD(+) = L-aspartate 4-semialdehyde + NADH + H(+) [RHEA:15757]
  L-homoserine + NADP(+) = L-aspartate 4-semialdehyde + NADPH + H(+) [RHEA:15761]

Sub-pathway: L-methionine from L-homocysteine (MetE route)
Step 1 of 1: 5-methyltetrahydropteroyltriglutamate--homocysteine S-methyltransferase (EC 2.1.1.14). Genes: metE (J3U88_25830, A0A8J7QCG4)
  5-methyltetrahydropteroyltri-L-glutamate + L-homocysteine = tetrahydropteroyltri-L-glutamate + L-methionine [RHEA:21196]

Sub-pathway: L-methionine from L-homocysteine (MetH route)
Step 1 of 1: methionine synthase (EC 2.1.1.13). Genes: metH (J3U88_17015, A0A8J7QAP6)
  (6S)-5-methyl-5,6,7,8-tetrahydrofolate + L-homocysteine = (6S)-5,6,7,8-tetrahydrofolate + L-methionine [RHEA:11172]

Sub-pathway: O-acetyl-L-homoserine from L-homoserine
Step 1 of 1: homoserine O-acetyltransferase (EC 2.3.1.31). Genes: metX (J3U88_10390, A0A8J7U406)
  L-homoserine + acetyl-CoA = O-acetyl-L-homoserine + CoA [RHEA:13701]

Not placed at a step:
Other members. Genes: asd (J3U88_14600, A0A8J7Q372)
